Organism: Geopseudomonas guangdongensis. Proteins placed by automatic annotation (unreviewed entries).

Sub-pathway: sulfite from sulfate
Step 1 of 3: sulfate adenylyltransferase (EC 2.7.7.4). Genes: cysD (SAMN05216580_0123, A0A1H2DYH0)
  sulfate + ATP + H(+) = adenosine 5'-phosphosulfate + diphosphate [RHEA:18133]
Step 1 of 3: sulfate adenylyltransferase (EC 2.7.7.4); adenylyl-sulfate kinase (EC 2.7.1.25). Genes: cysC (SAMN05216580_0122, A0A1H2DYD8)
  sulfate + ATP + H(+) = adenosine 5'-phosphosulfate + diphosphate [RHEA:18133]
  adenosine 5'-phosphosulfate + ATP = 3'-phosphoadenylyl sulfate + ADP + H(+) [RHEA:24152]

Pathway: hydrogen sulfide biosynthesis (sulfur metabolism) in Geopseudomonas guangdongensis.
